# Phytohormone action > jasmonic acid > perception and signal transduction > receptor complex > component JAZ

Organism: Carpinus fangiana
Source: MapMan bin assignment (PLAZA 5.0)

Genes assigned to this bin (2):
- Cfa002963
- Cfa003512

Identifier: 11.7.2.1.2
Parent bin: Phytohormone action > jasmonic acid > perception and signal transduction > receptor complex
